One subsystem of EMBL GEMs Rhodopirellula islandica K833, a genome-scale metabolic model of Rhodopirellula islandica K833: 3 reactions and 3 genes.
The model file names no subsystems; reactions are grouped by the subsystem or pathway that their identifiers have in BiGG, VMH, KEGG or MetaCyc, so a group may be only a fragment of its pathway.

reaction | equation | compartment | EC | gene rule | PMID
Acetyl CoA C acyltransferase  decanoyl CoA | Acetyl-CoA + Decanoyl CoA <=> 3-Oxododecanoyl-CoA + CoA | cytosol | 2.3.1.16 | - | -
Acyl CoA dehydrogenase  decanoyl CoA | NAD+ + Decanoyl CoA <=> Trans-Dec-2-enoyl-CoA + H+ + NADH | cytosol | 1.1.1, 1.3.99.3 | WP_083435195.1 | -
B-ketoacyl synthetase (n-C14:0) | Acetyl-CoA + 17 H+ + 6 Malonyl-CoA + 12 NADPH => 6 CO2 + 7 CoA + 5 H2O + 12 NADP+ + Tetradecanoate (n-C14:0) | cytosol | 2.3.1.41 | WP_047813420.1 and WP_047817367.1 | -

Subsystem: Lipids